3-deoxy-D-manno-octulosonate biosynthesis in Sphingobium wenxiniae LL03

Class: Carbohydrate biosynthesis. Proteins placed by automatic annotation (unreviewed entries).

Sub-pathway: 3-deoxy-D-manno-octulosonate from D-ribulose 5-phosphate
Step 2 of 3: 3-deoxy-8-phosphooctulonate synthase (EC 2.5.1.55). Genes: kdsA (L485_24760, T0FYL3)
  D-arabinose 5-phosphate + phosphoenolpyruvate + H2O = 3-deoxy-alpha-D-manno-2-octulosonate-8-phosphate + phosphate [RHEA:14053]
